Organism: Kaistella haifensis DSM 19056. Proteins placed by automatic annotation (unreviewed entries).

Sub-pathway: IMP from 5-formamido-1-(5-phospho-D-ribosyl)imidazole-4-carboxamide
Step 1 of 1: IMP cyclohydrolase (EC 3.5.4.10); phosphoribosylaminoimidazolecarboxamide formyltransferase (EC 2.1.2.3). Genes: purH (AP75_03070, A0A246BBQ4)
  IMP + H2O = 5-formamido-1-(5-phospho-D-ribosyl)imidazole-4-carboxamide [RHEA:18445]
  (6R)-10-formyltetrahydrofolate + 5-amino-1-(5-phospho-beta-D-ribosyl)imidazole-4-carboxamide = 5-formamido-1-(5-phospho-D-ribosyl)imidazole-4-carboxamide + (6S)-5,6,7,8-tetrahydrofolate [RHEA:22192]

Sub-pathway: N(1)-(5-phospho-D-ribosyl)glycinamide from 5-phospho-alpha-D-ribose 1-diphosphate
Step 1 of 2: amidophosphoribosyltransferase (EC 2.4.2.14). Genes: purF (AP75_05285, A0A246BAZ7)
  5-phospho-beta-D-ribosylamine + L-glutamate + diphosphate = 5-phospho-alpha-D-ribose 1-diphosphate + L-glutamine + H2O [RHEA:14905]
Step 2 of 2: phosphoribosylamine--glycine ligase (EC 6.3.4.13). Genes: purD (AP75_03075, A0A246BBU4)
  5-phospho-beta-D-ribosylamine + glycine + ATP = N(1)-(5-phospho-beta-D-ribosyl)glycinamide + ADP + phosphate + H(+) [RHEA:17453]

Sub-pathway: N(2)-formyl-N(1)-(5-phospho-D-ribosyl)glycinamide from N(1)-(5-phospho-D-ribosyl)glycinamide (10-formyl THF route)
Step 1 of 1: phosphoribosylglycinamide formyltransferase 1 (EC 2.1.2.2). Genes: purN (AP75_03065, A0A246BBP8)
  N(1)-(5-phospho-beta-D-ribosyl)glycinamide + (6R)-10-formyltetrahydrofolate = N(2)-formyl-N(1)-(5-phospho-beta-D-ribosyl)glycinamide + (6S)-5,6,7,8-tetrahydrofolate + H(+) [RHEA:15053]

Sub-pathway: 5-amino-1-(5-phospho-D-ribosyl)imidazole from N(2)-formyl-N(1)-(5-phospho-D-ribosyl)glycinamide
Step 2 of 2: phosphoribosylformylglycinamidine cyclo-ligase (EC 6.3.3.1). Genes: purM (AP75_03060, A0A246BBT9)
  2-formamido-N(1)-(5-O-phospho-beta-D-ribosyl)acetamidine + ATP = 5-amino-1-(5-phospho-beta-D-ribosyl)imidazole + ADP + phosphate + H(+) [RHEA:23032]

Sub-pathway: 5-amino-1-(5-phospho-D-ribosyl)imidazole-4-carboxylate from 5-amino-1-(5-phospho-D-ribosyl)imidazole (N5-CAIR route)
Step 1 of 2: 5-(carboxyamino)imidazole ribonucleotide synthase (EC 6.3.4.18). Genes: purK (AP75_09170, A0A246B8T9)
  5-amino-1-(5-phospho-beta-D-ribosyl)imidazole + hydrogencarbonate + ATP = 5-carboxyamino-1-(5-phospho-D-ribosyl)imidazole + ADP + phosphate + 2 H(+) [RHEA:19317]
Step 2 of 2: 5-(carboxyamino)imidazole ribonucleotide mutase (EC 5.4.99.18). Genes: purE (AP75_09175, A0A246B9N4)
  5-carboxyamino-1-(5-phospho-D-ribosyl)imidazole + H(+) = 5-amino-1-(5-phospho-D-ribosyl)imidazole-4-carboxylate [RHEA:13193]

Sub-pathway: 5-amino-1-(5-phospho-D-ribosyl)imidazole-4-carboxamide from 5-amino-1-(5-phospho-D-ribosyl)imidazole-4-carboxylate
Step 1 of 2: phosphoribosylaminoimidazolesuccinocarboxamide synthase (EC 6.3.2.6). Genes: purC (AP75_05280, A0A246BA49)
  5-amino-1-(5-phospho-D-ribosyl)imidazole-4-carboxylate + L-aspartate + ATP = (2S)-2-[5-amino-1-(5-phospho-beta-D-ribosyl)imidazole-4-carboxamido]succinate + ADP + phosphate + 2 H(+) [RHEA:22628]
Step 2 of 2: adenylosuccinate lyase (EC 4.3.2.2). Genes: AP75_05260 (A0A246BA54)
  N(6)-(1,2-dicarboxyethyl)-AMP = fumarate + AMP [RHEA:16853]
  (2S)-2-[5-amino-1-(5-phospho-beta-D-ribosyl)imidazole-4-carboxamido]succinate = 5-amino-1-(5-phospho-beta-D-ribosyl)imidazole-4-carboxamide + fumarate [RHEA:23920]

Pathway: IMP biosynthesis via de novo pathway (purine metabolism) in Kaistella haifensis DSM 19056.
